Organism: Thermothielavioides terrestris NRRL 8126. Proteins placed by automatic annotation (unreviewed entries).

Member: glycine hydroxymethyltransferase (EC 2.1.2.1). Genes: THITE_2111027 (G2QWG2), THITE_2117287 (G2R7U9)
  (6R)-5,10-methylene-5,6,7,8-tetrahydrofolate + glycine + H2O = (6S)-5,6,7,8-tetrahydrofolate + L-serine [RHEA:15481]
Other members. Genes: THITE_2107143 (G2QSW3), THITE_2110770 (G2QUH8), THITE_2115191 (G2R3H5)

Pathway: tetrahydrofolate interconversion (one-carbon metabolism) in Thermothielavioides terrestris NRRL 8126.
